Chlorocyclohexane and chlorobenzene degradation - Alteromonas mediterranea U8
KEGG pathway amao00361
Organism: Alteromonas mediterranea U8 (Prokaryotes > Bacteria > other Gammaproteobacteria > Alteromonas)
Projected from a reference pathway through KEGG orthologs, so not all of it need apply to this organism.
Class: Metabolism > Xenobiotics biodegradation and metabolism

[Reactions]
- 1,3,4,6-Tetrachloro-1,4-cyclohexadiene => 2,4,5-Trichloro-2,5-cyclohexadiene-1-ol. 1,3,4,6-Tetrachloro-1,4-cyclohexadiene + H2O <=> 2,4,5-Trichloro-2,5-cyclohexadiene-1-ol + Hydrochloric acid (R05369, EC 3.8.1.5). Catalysed by haloalkane dehalogenase: I634_08460.
- 2,4,5-Trichloro-2,5-cyclohexadiene-1-ol => 2,5-Dichloro-2,5-cyclohexadiene-1,4-diol. 2,4,5-Trichloro-2,5-cyclohexadiene-1-ol + H2O <=> 2,5-Dichloro-2,5-cyclohexadiene-1,4-diol + Hydrochloric acid (R05370, EC 3.8.1.5). Catalysed by haloalkane dehalogenase: I634_08460.
- Chloroacetic acid => Glycolate. Chloroacetic acid + H2O <=> Glycolate + Hydrochloric acid (R05287, EC 3.8.1.2). Catalysed by 2-haloacid dehalogenase: I634_02105, I634_08330.
- beta-1,2,3,4,5,6-Hexachlorocyclohexane => beta-2,3,4,5,6-Pentachlorocyclohexanol. beta-1,2,3,4,5,6-Hexachlorocyclohexane + H2O <=> beta-2,3,4,5,6-Pentachlorocyclohexanol + Hydrochloric acid (R07669, EC 3.8.1.5). Catalysed by haloalkane dehalogenase: I634_08460.
- beta-2,3,4,5,6-Pentachlorocyclohexanol => beta-2,3,5,6-Tetrachloro-1,4-cyclohexanediol. beta-2,3,4,5,6-Pentachlorocyclohexanol + H2O <=> beta-2,3,5,6-Tetrachloro-1,4-cyclohexanediol + Hydrochloric acid (R07670, EC 3.8.1.5). Catalysed by haloalkane dehalogenase: I634_08460.
